2290935.3 (emmamglass/ProbioticsAndWomensHealth): Ascorbate and aldarate metabolism
Organism: Parabacteroides acidifaciens
4 reactions and 6 genes.
The model file names no subsystems; reactions are grouped by the subsystem or pathway that their identifiers have in BiGG, VMH, KEGG or MetaCyc, so a group may be only a fragment of its pathway.
The model names genes by KEGG entries, such as palb:EJC50_05875. These are probably homologs, not this organism's own genes.

1. L-Galactose:Nad+ 1-Oxidoreductase (rxn07490_c), EC 1.1.1.122, 1.1.1.316
   L-Galactose + NAD <=> L-Galactono-1,4-lactone + NADH + H+  (cytosol)
   Genes: palb:EJC50_05875 or abas:ACPOL_4023 or ccz:CCALI_02601

2. rxn07486 (rxn07486_c), EC 2.7.1.69
   L-Ascorbate + Protein N-pros-phosphohistidine <=> Protein histidine + L-Ascorbate 6-phosphate  (cytosol)
   Genes: ppy:PPE_03460

3. L-ascorbate 6-phosphate lactonase (rxn07492_c), EC 3.1.1.-
   L-Ascorbate 6-phosphate + H2O <=> 3-keto-L-gulonate-6-phosphate  (cytosol)
   Genes: palb:EJC50_17920

4. L-Gulono-1,4-lactone lactonohydrolase (rxn32924_c), EC 3.1.1.17, 3.1.1.25
   L-Gulonolactone + H2O <=> Gulonate + H+  (cytosol)
   Genes: psl:Psta_4204

Genes: palb:EJC50_17920, palb:EJC50_05875, abas:ACPOL_4023, ccz:CCALI_02601, ppy:PPE_03460, psl:Psta_4204